Tnfrsf9
Organism: Mus musculus (translated from human by orthology)
Identifier: P20334
Protein name: Tumor necrosis factor receptor superfamily member 9

Regulation collected from pathway and interaction resources:
Tnfsf9 (Tumor necrosis factor ligand superfamily member 9) activates Tnfrsf9 [CellChatDB, CellPhoneDB, CellTalkDB, Cellinker, Cui2007, DIP, DLRP, EMBRACE, Fantom5, Guide2Pharma, HINT, HPMR, HPRD, ICELLNET, KEGG, Ramilowski2015, SPIKE, STRING, UniProt, Wang, Wojtowicz2020, connectomeDB2020, iTALK, scConnect; PMID 13130507, 8088337, 9045669, 29720398, 29720399, 30355497, 33961781, 11239407, 16596186]
Signalling regulators without a cited paper, each activates Tnfrsf9: Il2, Il2ra, Il2rb, Il2rg [Wang]
Ar (Androgen receptor) regulates transcription of Tnfrsf9 [HTRIdb; PMID 20610535]
Jun (Transcription factor Jun) induces transcription of Tnfrsf9 [NTNU.Curated; PMID 12706838]
Nfkb1 (Nuclear factor NF-kappa-B p105 subunit) induces transcription of Tnfrsf9 [TRRUST, DoRothEA confidence D; PMID 12706838]
Rela (Transcription factor p65) induces transcription of Tnfrsf9 [TRRUST, DoRothEA confidence D; PMID 12706838]
Smarca4 (SWI/SNF-related matrix-associated actin-dependent regulator of chromatin subfamily A member 4) regulates transcription of Tnfrsf9 [PAZAR; PMID 19505939]
Binding partners, no direction known: Lrr1 [HPRD, Lit-BM-17; PMID 11804328]; Tnfrsf4 [HPRD, InnateDB; PMID 15941918]; Traf1 [HINT, HPRD, InnateDB, SPIKE; PMID 15941918, 9464265, 9607925, 16713569]; Traf2 [BioGRID, Cui2007, HINT, HPRD, InnateDB, Lit-BM-17, SPIKE, Wang; PMID 23690480, 29296520, 10518213, 15941918, 9418902, 9464265, 9607925, 16713569]; Traf3 [HINT, HPRD, InnateDB; PMID 15941918, 9464265]